Glycine biosynthesis in Jeotgalicoccus halotolerans

Class: Amino-acid biosynthesis. Proteins placed by automatic annotation (unreviewed entries).

Sub-pathway: glycine from L-serine
Step 1 of 1: glycine hydroxymethyltransferase (EC 2.1.2.1). Genes: glyA (DFR63_1294, A0A3E0AZM9)
  (6R)-5,10-methylene-5,6,7,8-tetrahydrofolate + glycine + H2O = (6S)-5,6,7,8-tetrahydrofolate + L-serine [RHEA:15481]
